Tetrahydrofolate biosynthesis in Cohnella cholangitidis

Class: Cofactor biosynthesis. Proteins placed by automatic annotation (unreviewed entries).

Sub-pathway: 2-amino-4-hydroxy-6-hydroxymethyl-7,8-dihydropteridine diphosphate from 7,8-dihydroneopterin triphosphate
Step 3 of 4: dihydroneopterin aldolase (EC 4.1.2.25). Genes: folB (FPL14_14525, A0A7G5BZ92)
  7,8-dihydroneopterin = 6-hydroxymethyl-7,8-dihydropterin + glycolaldehyde [RHEA:10540]

Sub-pathway: 7,8-dihydrofolate from 2-amino-4-hydroxy-6-hydroxymethyl-7,8-dihydropteridine diphosphate and 4-aminobenzoate
Step 1 of 2: dihydropteroate synthase (EC 2.5.1.15). Genes: folP (FPL14_14520, A0A7G5BZ91)
  (7,8-dihydropterin-6-yl)methyl diphosphate + 4-aminobenzoate = 7,8-dihydropteroate + diphosphate [RHEA:19949]

Sub-pathway: 5,6,7,8-tetrahydrofolate from 7,8-dihydrofolate
Step 1 of 1: dihydrofolate reductase (EC 1.5.1.3). Genes: FPL14_28160 (A0A7G5C5Y0)
  (6S)-5,6,7,8-tetrahydrofolate + NADP(+) = 7,8-dihydrofolate + NADPH + H(+) [RHEA:15009]
